Aminobenzoate degradation - Marinobacter salinus
KEGG pathway msq00627
Organism: Marinobacter salinus (Prokaryotes > Bacteria > other Gammaproteobacteria > Marinobacter)
Genes are placed on KEGG's reference pathway by orthology. The organism may not use every step.
Class: Metabolism > Xenobiotics biodegradation and metabolism

[Reactions]
* Benzoyl phosphate => Benzoate. Benzoyl phosphate + H2O <=> Benzoate + Orthophosphate (R01421, EC 3.6.1.7). Catalysed by acylphosphatase: BKP64_06550.
* Phenol => Catechol. Phenol + Oxygen + NADPH + H+ <=> Catechol + NADP+ + H2O (R00815, EC 1.14.13.7). Catalysed by phenol 2-monooxygenase (NADPH): BKP64_00745.
* Phenol => 4-Hydroxybenzoate. 4-Hydroxybenzoate <=> Phenol + CO2 (R01238, EC 4.1.1.61). Catalysed by flavin prenyltransferase: BKP64_11265.
* Thiobenzamide => Thiobenzamide S-oxide. Thiobenzamide + Oxygen + NADPH + H+ <=> Thiobenzamide S-oxide + NADP+ + H2O (R07836, EC 1.14.13.-). Catalysed by monooxygenase: BKP64_15810.
* Thiobenzamide S-oxide => Thiobenzamide S,S-dioxide. Thiobenzamide S-oxide + NADPH + H+ + Oxygen <=> Thiobenzamide S,S-dioxide + NADP+ + H2O (R07837, EC 1.14.13.-). Catalysed by monooxygenase: BKP64_15810.
* Benzamide => Benzoate. Benzamide + H2O <=> Benzoate + Ammonia (R05590, EC 3.5.1.4). Catalysed by amidase: BKP64_14445, amiE (BKP64_15495), BKP64_02735.
* 3-Hydroxy-5-oxohexanoate => 3-Hydroxy-5-oxohexanoyl-CoA. 3-Hydroxy-5-oxohexanoate + Acetyl-CoA <=> 3-Hydroxy-5-oxohexanoyl-CoA + Acetate (R07832, EC 2.8.3.8). Catalysed by acetate CoA/acetoacetate CoA-transferase alpha subunit: BKP64_06525.
